# Cell cycle organisation > mitosis and meiosis > meiotic recombination > meiotic initiation > homolog pairing factor (ASY1)

Organism: Eragrostis curvula
Source: MapMan bin assignment (PLAZA 5.0)

Genes assigned to this bin (1):
- EJB05_42228

Identifier: 13.3.5.1.4
Parent bin: Cell cycle organisation > mitosis and meiosis > meiotic recombination > meiotic initiation
